One subsystem of EMBL GEMs Richelia intracellularis HH01, a genome-scale metabolic model of Richelia intracellularis HH01: 3 reactions and 4 genes.
The model file names no subsystems; reactions are grouped by the subsystem or pathway that their identifiers have in BiGG, VMH, KEGG or MetaCyc, so a group may be only a fragment of its pathway.

1. Ferredoxin---NADP+ reductase, EC 1.18.1.2
   H+ + NADP+ + 2 Reduced ferredoxin <=> NADPH + 2 Oxidized ferredoxin  (cytosol)

2. Mehler reaction, EC 1.6.3.2
   H+ + NADPH + 0.5 O2 => H2O + NADP+  (cytosol)
   Genes: WP_008233865.1 or WP_008233904.1

3. Succinate dehydrogenase (periplasm)
   Succinate [cytosol] + Plastoquinone [periplasm] => Fumarate [cytosol] + Plastoquinol [periplasm]
   Genes: WP_008234462.1 and WP_044304412.1

Subsystem: Photosynthesis